2-deoxy-D-ribose 1-phosphate degradation in Eubacterium ramulus ATCC 29099

Class: Carbohydrate degradation. Proteins placed by automatic annotation (unreviewed entries).

Sub-pathway: D-glyceraldehyde 3-phosphate and acetaldehyde from 2-deoxy-alpha-D-ribose 1-phosphate
Step 2 of 2: deoxyribose-phosphate aldolase (EC 4.1.2.4). Genes: deoC (HMPREF0373_02464, U2PGM6)
  2-deoxy-D-ribose 5-phosphate = D-glyceraldehyde 3-phosphate + acetaldehyde [RHEA:12821]
